EMBL GEMs Niveispirillum irakense DSM 11586: Inorganic Ion Transport and Metabolism
Organism: Niveispirillum irakense DSM 11586
41 reactions and 39 genes.
The model file names no subsystems; reactions are grouped by the subsystem or pathway that their identifiers have in BiGG, VMH, KEGG or MetaCyc, so a group may be only a fragment of its pathway.

reaction | equation | compartment | EC | gene rule | PMID
Calcium / sodium antiporter (1:1) | Calcium [cytosol] + Sodium [periplasm] <-> Sodium [cytosol] + Calcium [periplasm] | several | - | - | -
Chloride transport out via proton antiport (2:1) (periplasm) | H+ [cytosol] + 2 Chloride [periplasm] -> 2 Chloride [cytosol] + H+ [periplasm] | several | - | WP_035705332.1 | -
Cuprous Oxidase (Cu+1) | 4 Cu+ + 4 H+ + O2 -> 4 Cu2+ + 2 H2O | periplasm | 1.16.3 | WP_084437773.1 | -
Copper transport in via permease (no H+) | Cu2+ [periplasm] -> Cu2+ [cytosol] | several | - | - | -
Copper (Cu+2) ABC transporter (periplasm) | ATP [cytosol] + Cu2+ [cytosol] + H2O [cytosol] -> ADP [cytosol] + H+ [cytosol] + Phosphate [cytosol] + Cu2+ [periplasm] | several | 3.6.3.4 | WP_051330633.1 | -
FMNH2-dependent monooxygenase | Reduced FMN + Isethionic acid + O2 -> FMN + Glycolaldehyde + H+ + H2O + Sulfite | cytosol | 1.14.14.5 | WP_029011497.1 or WP_029013210.1 | -
FMNH2-dependent monooxygenase (methanesulfonate) | Reduced FMN + Methanesulfonate + O2 -> Formaldehyde + FMN + H+ + H2O + Sulfite | cytosol | 1.14.14.5 | WP_029011497.1 or WP_029013210.1 | -
FMNH2-dependent monooxygenase (ethanesulfonate) | Ethanesulfonate + Reduced FMN + O2 -> Acetaldehyde + FMN + H+ + H2O + Sulfite | cytosol | - | WP_029011497.1 or WP_029013210.1 | -
FMNH2-dependent monooxygenase (butanesulfonate) | Butanesulfonate + Reduced FMN + O2 -> Butanal + FMN + H+ + H2O + Sulfite | cytosol | 1.14.14.5 | WP_029011497.1 or WP_029013210.1 | -
FMNH2-dependent monooxygenase (sulfoacetate) | Reduced FMN + O2 + Sulfoacetate -> FMN + Glyoxylate + H+ + H2O + Sulfite | cytosol | - | WP_029011497.1 or WP_029013210.1 | -
Fe-enterobactin transport via ABC system (periplasm) | ATP [cytosol] + H2O [cytosol] + Fe-enterobactin [periplasm] -> ADP [cytosol] + Fe-enterobactin [cytosol] + H+ [cytosol] + Phosphate [cytosol] | several | 3.6.3.34 | - | -
Fe-enterobactin reduction (Fe(III)-unloading) | FADH2 + 2 Fe-enterobactin -> 2 Enterochelin + FAD + 2 Fe2+ + 2 H+ | cytosol | - | - | -
Iron (Fe+2) transport out via proton antiport (periplasm) | Fe2+ [cytosol] + H+ [periplasm] -> H+ [cytosol] + Fe2+ [periplasm] | several | - | WP_035708004.1 | -
Iron (II) transport via ABC system (periplasm) | ATP [cytosol] + H2O [cytosol] + Fe2+ [periplasm] -> ADP [cytosol] + Fe2+ [cytosol] + H+ [cytosol] + Phosphate [cytosol] | several | - | WP_029014372.1 or WP_084438217.1 | -
Ferroxidase | 4 Fe2+ + 4 H+ + O2 -> 4 Fe3+ + 2 H2O | periplasm | 1.16.3.1 | WP_084437773.1 | -
Iron (III) transport via ABC system (periplasm to cytoplasm) | ATP [cytosol] + H2O [cytosol] + Fe3+ [periplasm] -> ADP [cytosol] + Fe3+ [cytosol] + H+ [cytosol] + Phosphate [cytosol] | several | 3.6.3.30 | WP_035705436.1 and WP_051329927.1 and WP_051330171.1 | -
Enterochelin transport (secretion periplasm) | Enterochelin [periplasm] + H+ [periplasm] -> H+ [cytosol] + Enterochelin [extracellular space] | several | - | WP_035708478.1 | -
Magnesium (+2) transport in via diffusion | Magnesium [periplasm] -> Magnesium [cytosol] | several | - | WP_029014572.1 | -
Magnesium (Mg+2) ABC transporter (ubtake, periplasm) | ATP [cytosol] + H2O [cytosol] + Magnesium [periplasm] -> ADP [cytosol] + H+ [cytosol] + Magnesium [cytosol] + Phosphate [cytosol] | several | 3.6.3.2 | WP_029014361.1 or WP_035706453.1 | -
Manganese (Mn+2) transport out via proton antiport (periplasm) | Mn2+ [cytosol] + H+ [periplasm] -> H+ [cytosol] + Mn2+ [periplasm] | several | - | WP_029012104.1 or WP_035708004.1 | -
Molybdate transport via ABC system (periplasm) | ATP [cytosol] + H2O [cytosol] + Molybdate [periplasm] -> ADP [cytosol] + H+ [cytosol] + Molybdate [cytosol] + Phosphate [cytosol] | several | 3.6.3.29 | (WP_029012018.1 and WP_029012019.1 and WP_051329855.1) or (WP_029012401.1 and WP_029012402.1 and WP_029012403.1 and WP_029012404.1) | -
Sodium transport out via proton antiport (cytoplasm to periplasm) | Sodium [cytosol] + H+ [periplasm] -> H+ [cytosol] + Sodium [periplasm] | several | - | WP_029014969.1 or WP_051329731.1 or WP_051330030.1 | -
Ammonia reversible transport (periplasm) | Ammonium [periplasm] <-> Ammonium [cytosol] | several | - | WP_029013658.1 (can also be spontaneous) | -
O2 transport via diffusion (periplasm) | O2 [periplasm] <-> O2 [cytosol] | several | - | none (spontaneous) | -
Phosphate reversible transport via symport (periplasm) | H+ [periplasm] + Phosphate [periplasm] <-> H+ [cytosol] + Phosphate [cytosol] | several | - | WP_029014281.1 | -
Salmochelin S4 Fe III transport via ABC system periplasm | ATP [cytosol] + H2O [cytosol] + Salmochelin-S4-Fe-III [periplasm] -> ADP [cytosol] + H+ [cytosol] + Phosphate [cytosol] + Salmochelin-S4-Fe-III [cytosol] | several | - | - | -
Salmochelin S4 Fe III reduction Fe III unloading | FADH2 + 2 Salmochelin-S4-Fe-III -> FAD + 2 Fe2+ + 2 H+ + 2 Salmochelin-S4 | cytosol | - | - | -
Salmochelin S4 transport secretion periplasm | H+ [periplasm] + Salmochelin-S4 [periplasm] -> H+ [cytosol] + Salmochelin-S4 [extracellular space] | several | - | - | -
Sulfate transport via ABC system (periplasm) | ATP [cytosol] + H2O [cytosol] + Sulfate [periplasm] -> ADP [cytosol] + H+ [cytosol] + Phosphate [cytosol] + Sulfate [cytosol] | several | 3.6.3.25 | (WP_029012018.1 and WP_029012019.1 and WP_051329855.1) or (WP_029012401.1 and WP_029012402.1 and WP_029012403.1 and WP_029012404.1) | -
Thiosulfate transport via ABC system (periplasm) | ATP [cytosol] + H2O [cytosol] + Thiosulfate [periplasm] -> ADP [cytosol] + H+ [cytosol] + Phosphate [cytosol] + Thiosulfate [cytosol] | several | 3.6.3.25 | WP_029012401.1 and WP_029012402.1 and WP_029012403.1 and WP_029012404.1 | -
Cadmium (Cd+2) transport out via proton antiport (periplasm) | Cadmium [cytosol] + H+ [periplasm] -> H+ [cytosol] + Cadmium [periplasm] | several | - | WP_029012104.1 or WP_035708004.1 | -
Cadmium (+2) transport in via permease (no H+) | Cadmium [periplasm] -> Cadmium [cytosol] | several | - | - | -
Cobalt (Co+2) transport out via proton antiport (periplasm) | Co2+ [cytosol] + H+ [periplasm] -> H+ [cytosol] + Co2+ [periplasm] | several | - | WP_029012104.1 or WP_035708004.1 | -
Cobalt transport in via permease (no H+) | Co2+ [periplasm] -> Co2+ [cytosol] | several | - | WP_029014572.1 | -
Potassium ABC transporter (periplasm) | ATP [cytosol] + H2O [cytosol] + Potassium [periplasm] -> ADP [cytosol] + H+ [cytosol] + Potassium [cytosol] + Phosphate [cytosol] | several | 3.6.3.12 | WP_029015103.1 and WP_029015104.1 and WP_029015105.1 | -
Potassium transport out via proton antiport (periplasm) | Potassium [cytosol] + H+ [periplasm] -> H+ [cytosol] + Potassium [periplasm] | several | - | WP_029011672.1 or WP_051329843.1 | -
Potassium transport in via proton symport (periplasm) | H+ [periplasm] + Potassium [periplasm] -> H+ [cytosol] + Potassium [cytosol] | several | - | WP_029014382.1 or WP_051330122.1 or (WP_029013635.1 and WP_029014382.1) | -
Nickle (Ni+2) transport out via proton antiport (periplasm) | Nickel [cytosol] + H+ [periplasm] -> H+ [cytosol] + Nickel [periplasm] | several | - | WP_029012104.1 or WP_035708004.1 | -
Nickel (+2) transport in via permease (no H+) | Nickel [periplasm] -> Nickel [cytosol] | several | - | WP_029014572.1 | -
Zinc (Zn+2) transport out via proton antiport (periplasm) | Zinc [cytosol] + H+ [periplasm] -> H+ [cytosol] + Zinc [periplasm] | several | - | WP_029012104.1 or WP_035708004.1 | -
Zinc (Zn+2) transport via ABC system (periplasm) | ATP [cytosol] + H2O [cytosol] + Zinc [periplasm] -> ADP [cytosol] + H+ [cytosol] + Phosphate [cytosol] + Zinc [cytosol] | several | 3.6.3.5 | WP_029012141.1 and WP_035705369.1 and WP_084437634.1 | -

Genes: WP_029012104.1, WP_035708004.1, WP_035705332.1, WP_029014572.1, WP_084437773.1, WP_051330633.1, WP_029011497.1, WP_029013210.1, WP_029014372.1, WP_084438217.1, WP_035705436.1, WP_051329927.1, WP_051330171.1, WP_035708478.1, WP_029015103.1, WP_029015104.1, WP_029015105.1, WP_029014382.1, WP_051330122.1, WP_029013635.1, WP_029011672.1, WP_051329843.1, WP_029014361.1, WP_035706453.1, WP_029012018.1, WP_029012019.1, WP_051329855.1, WP_029012401.1, WP_029012402.1, WP_029012403.1, WP_029012404.1, WP_029014969.1, WP_051329731.1, WP_051330030.1, WP_029013658.1, WP_029014281.1, WP_029012141.1, WP_035705369.1, WP_084437634.1